Pathway: Toluene degradation - Kitasatospora sp. MMS16-BH015
KEGG pathway kit00623
Organism: Kitasatospora sp. MMS16-BH015 (Prokaryotes > Bacteria > Actinomycetota > Kitasatospora)
Projected from a reference pathway through KEGG orthologs, so not all of it need apply to this organism.
Only part of this genome's gene assignments is listed here.
Class: Metabolism > Xenobiotics biodegradation and metabolism

Reactions
- Benzyl alcohol => Benzaldehyde. Benzyl alcohol + NAD+ <=> Benzaldehyde + NADH + H+ (R01763, EC 1.1.1.90). Catalysed by aryl-alcohol dehydrogenase: CFP65_6109, CFP65_7287.
- 3-Chloro-2-methyldienelactone => 3-Chloro-2-methylmaleylacetate. 3-Chloro-2-methyldienelactone + H2O <=> 3-Chloro-2-methylmaleylacetate (R09220, EC 3.1.1.45). Catalysed by carboxymethylenebutenolidase: CFP65_5782, CFP65_6798.
- 2-Chloro-5-methyl-cis-dienelactone => 2-Chloro-5-methylmaleylacetate. 2-Chloro-5-methyl-cis-dienelactone + H2O <=> 2-Chloro-5-methylmaleylacetate (R09222, EC 3.1.1.45). Catalysed by carboxymethylenebutenolidase: CFP65_5782, CFP65_6798.
